# RNA biosynthesis > organelle machinery > RNA polymerase activities > plastid-encoded RNA polymerase (PEP) complex > regulatory co-factor components > component TAC5

Organism: Coffea canephora
Source: MapMan bin assignment (PLAZA 5.0)

Genes assigned to this bin (1):
- Cc03_g07620

Identifier: 15.6.1.2.3.1
Parent bin: RNA biosynthesis > organelle machinery > RNA polymerase activities > plastid-encoded RNA polymerase (PEP) complex > regulatory co-factor components
